Clusters of the STRING functional association network
Organism: Bombyx mori
Each line gives the genes, then the name.

H9IUI0_BOMMO, H9IXF2_BOMMO, H9IXN5_BOMMO, H9IXY1_BOMMO, H9J7I5_BOMMO, H9J9A3_BOMMO, H9JBI3_BOMMO -> Substrate adhesion-dependent cell spreading, and Laminin EGF domain
E9JEG9_BOMMO, Casp-4, E9JEH5_BOMMO, Iap2, E9JEI3_BOMMO, Tab1, E9JEJ2_BOMMO, E9JEJ3_BOMMO, H9IS37_BOMMO, H9ISH1_BOMMO, H9IUP2_BOMMO, H9IYC9_BOMMO, H9IZ09_BOMMO, H9IZX2_BOMMO, H9J034_BOMMO, H9J0G5_BOMMO, H9J0X2_BOMMO, H9J223_BOMMO, P38mapk, H9J3S7_BOMMO, H9J3U1_BOMMO, H9J3Y3_BOMMO, H9J4B6_BOMMO, H9J508_BOMMO, H9J5B1_BOMMO, H9J6C1_BOMMO, H9J6J8_BOMMO, H9J7Z9_BOMMO, ICE, H9JB29_BOMMO, Dredd, Caspase1, H9JCJ3_BOMMO, H9JCW0_BOMMO, Jnk, H9JD03_BOMMO, H9JE68_BOMMO, H9JEM0_BOMMO, H9JFE3_BOMMO, H9JFE4_BOMMO, H9JFU2_BOMMO, H9JHI2_BOMMO, H9JHI3_BOMMO, H9JHP6_BOMMO, H9JI68_BOMMO, H9JI84_BOMMO, H9JII3_BOMMO, H9JNQ8_BOMMO, H9JNT6_BOMMO, Iap, H9JRB6_BOMMO, H9JRY9_BOMMO -> Mixed, incl. MAP kinase activation, and Regulation of I-kappaB kinase/NF-kappaB signaling
Casp-4, E9JEH5_BOMMO, Iap2, Tab1, E9JEJ2_BOMMO, E9JEJ3_BOMMO, H9IS37_BOMMO, H9ISH1_BOMMO, H9IUP2_BOMMO, H9IYC9_BOMMO, H9IZ09_BOMMO, H9J034_BOMMO, H9J0G5_BOMMO, H9J0X2_BOMMO, H9J3U1_BOMMO, H9J6C1_BOMMO, ICE, Dredd, Caspase1, H9JD03_BOMMO, H9JFU2_BOMMO, H9JHI2_BOMMO, H9JHI3_BOMMO, H9JHP6_BOMMO, H9JI68_BOMMO, Iap, H9JRY9_BOMMO -> Mixed, incl. Regulation of I-kappaB kinase/NF-kappaB signaling, and Apoptosis - multiple species
Casp-4, E9JEH5_BOMMO, Iap2, Tab1, E9JEJ2_BOMMO, E9JEJ3_BOMMO, H9ISH1_BOMMO, H9J0G5_BOMMO, H9J0X2_BOMMO, H9J3U1_BOMMO, ICE, Dredd, Caspase1, H9JD03_BOMMO, H9JFU2_BOMMO, H9JHI2_BOMMO, H9JHI3_BOMMO, H9JHP6_BOMMO, Iap, H9JRY9_BOMMO -> Mixed, incl. Apoptosis - multiple species, and Activated TAK1 mediates p38 MAPK activation
Tab1, E9JEJ3_BOMMO, H9J0G5_BOMMO, H9J0X2_BOMMO, H9J3U1_BOMMO, H9JFU2_BOMMO, H9JHI2_BOMMO, H9JHI3_BOMMO, H9JHP6_BOMMO, H9JRY9_BOMMO -> Activated TAK1 mediates p38 MAPK activation, and LUBAC complex
Tab1, E9JEJ3_BOMMO, H9JHI2_BOMMO, H9JHI3_BOMMO, H9JHP6_BOMMO -> Activated TAK1 mediates p38 MAPK activation
Casp-4, Iap2, E9JEJ2_BOMMO, ICE, Caspase1, Iap -> Caspase binding, and Caspase, interleukin-1 beta converting enzyme (ICE) homologues
H9IS37_BOMMO, H9IZ09_BOMMO, H9J034_BOMMO, H9J6C1_BOMMO, H9JI68_BOMMO -> Myeloid leukocyte mediated immunity, and Regulation of defense response to fungus
E9JEG9_BOMMO, E9JEI3_BOMMO, H9IZX2_BOMMO, H9J223_BOMMO, P38mapk, H9J3Y3_BOMMO, H9J508_BOMMO, H9J5B1_BOMMO, H9J7Z9_BOMMO, H9JB29_BOMMO, H9JCJ3_BOMMO, H9JCW0_BOMMO, Jnk, H9JEM0_BOMMO, H9JFE3_BOMMO, H9JFE4_BOMMO, H9JI84_BOMMO, H9JII3_BOMMO, H9JNQ8_BOMMO, H9JNT6_BOMMO, H9JRB6_BOMMO -> Stress-activated MAPK cascade, and Dual specificity phosphatase, catalytic domain
E9JEG9_BOMMO, H9IZX2_BOMMO, H9J223_BOMMO, P38mapk, H9J3Y3_BOMMO, H9J508_BOMMO, H9J5B1_BOMMO, H9J7Z9_BOMMO, H9JB29_BOMMO, H9JEM0_BOMMO, H9JNT6_BOMMO -> Dual specificity phosphatase, catalytic domain, and MAP kinase activity
E9JEG9_BOMMO, H9J223_BOMMO, P38mapk, H9J3Y3_BOMMO, H9J7Z9_BOMMO, H9JNT6_BOMMO -> NOD1/2 Signaling Pathway, and Mitogen-activated protein kinase binding
E9JEI3_BOMMO, H9JCJ3_BOMMO, Jnk, H9JFE3_BOMMO, H9JFE4_BOMMO, H9JRB6_BOMMO -> JUN kinase kinase kinase activity, and JUN kinase kinase activity
BmorCPR58, BmorCPR59, H9IX62_BOMMO, H9J7Z7_BOMMO, H9JES4_BOMMO, H9JFT8_BOMMO, H9JMS5_BOMMO, NGR-B2, H9JRW0_BOMMO, H9JT23_BOMMO, H9JVV6_BOMMO -> Mixed, incl. Apoptotic factor-mediated response, and CIDE-N domain
BmorCPR58, BmorCPR59, H9IX62_BOMMO, H9JFT8_BOMMO, H9JT23_BOMMO -> Mixed, incl. Response to UV-C, and Regulation of the apoptosome activity
MOF, MSL2, CPH35, H9IRY1_BOMMO, H9ISB2_BOMMO, H9ISH8_BOMMO, H9ISH9_BOMMO, H9ISI1_BOMMO, H9ITH3_BOMMO, H9IUP3_BOMMO, H9IUP4_BOMMO, H9IUR9_BOMMO, H9IVW9_BOMMO, H9IX85_BOMMO, H9IXQ0_BOMMO, H9IXQ1_BOMMO, H9IXQ2_BOMMO, H9IXQ3_BOMMO, CPG11, H9J0U6_BOMMO, H9J1F6_BOMMO, H9J1M4_BOMMO, H9J4V6_BOMMO, H9J4V7_BOMMO, H9J7H1_BOMMO, H9J894_BOMMO, H9J8I2_BOMMO, H9J8Z0_BOMMO, H9J8Z1_BOMMO, H9J8Z2_BOMMO, H9JDK2_BOMMO, H9JDK3_BOMMO, H9JFS1_BOMMO, H9JGN3_BOMMO, H9JGN4_BOMMO, H9JHX8_BOMMO, H9JHX9_BOMMO, H9JHZ9_BOMMO, H9JIT9_BOMMO, H9JIU0_BOMMO, H9JJV8_BOMMO, Msl3, MLE, H9JN24_BOMMO, H9JN74_BOMMO, H9JN82_BOMMO, H9JNV7_BOMMO, H9JP47_BOMMO, H9JQ87_BOMMO, H9JRM6_BOMMO, H9JS69_BOMMO, H9JTC0_BOMMO, H9JV13_BOMMO, H9JV68_BOMMO, H9JV82_BOMMO, H9JVG8_BOMMO -> Mostly uncharacterized, incl. Calcium-binding EGF-like domain, and MSL complex
H9ISB2_BOMMO, H9ISH9_BOMMO, H9ISI1_BOMMO, H9ITH3_BOMMO, H9IUP3_BOMMO, H9IUP4_BOMMO, H9IUR9_BOMMO, H9IX85_BOMMO, H9IXQ0_BOMMO, H9IXQ1_BOMMO, H9IXQ2_BOMMO, H9IXQ3_BOMMO, CPG11, H9J0U6_BOMMO, H9J1F6_BOMMO, H9J4V6_BOMMO, H9J4V7_BOMMO, H9J7H1_BOMMO, H9J894_BOMMO, H9J8I2_BOMMO, H9J8Z0_BOMMO, H9J8Z1_BOMMO, H9J8Z2_BOMMO, H9JFS1_BOMMO, H9JGN3_BOMMO, H9JGN4_BOMMO, H9JHZ9_BOMMO, H9JIT9_BOMMO, H9JIU0_BOMMO, H9JN24_BOMMO, H9JNV7_BOMMO, H9JQ87_BOMMO, H9JRM6_BOMMO, H9JS69_BOMMO, H9JTC0_BOMMO, H9JV13_BOMMO, H9JV68_BOMMO, H9JVG8_BOMMO -> Mixed, incl. Calcium-binding EGF-like domain, and Immunoglobulin C-2 Type
H9ISB2_BOMMO, H9ISH9_BOMMO, H9ISI1_BOMMO, H9ITH3_BOMMO, H9IUP3_BOMMO, H9IUP4_BOMMO, H9IUR9_BOMMO, H9IX85_BOMMO, H9IXQ0_BOMMO, H9IXQ1_BOMMO, H9IXQ2_BOMMO, H9IXQ3_BOMMO, H9J0U6_BOMMO, H9J4V6_BOMMO, H9J4V7_BOMMO, H9J7H1_BOMMO, H9J8I2_BOMMO, H9J8Z0_BOMMO, H9J8Z1_BOMMO, H9J8Z2_BOMMO, H9JGN3_BOMMO, H9JGN4_BOMMO, H9JHZ9_BOMMO, H9JIT9_BOMMO, H9JIU0_BOMMO, H9JN24_BOMMO, H9JNV7_BOMMO, H9JQ87_BOMMO, H9JRM6_BOMMO, H9JS69_BOMMO, H9JTC0_BOMMO, H9JV68_BOMMO, H9JVG8_BOMMO -> Mixed, incl. Immunoglobulin C-2 Type, and Calcium-binding EGF-like domain
H9ISB2_BOMMO, H9IUP3_BOMMO, H9IUP4_BOMMO, H9IUR9_BOMMO, H9IX85_BOMMO, H9IXQ0_BOMMO, H9IXQ1_BOMMO, H9IXQ2_BOMMO, H9IXQ3_BOMMO, H9J4V6_BOMMO, H9J4V7_BOMMO, H9J7H1_BOMMO, H9J8I2_BOMMO, H9J8Z0_BOMMO, H9J8Z1_BOMMO, H9J8Z2_BOMMO, H9JGN3_BOMMO, H9JGN4_BOMMO, H9JHZ9_BOMMO, H9JIT9_BOMMO, H9JN24_BOMMO, H9JNV7_BOMMO, H9JQ87_BOMMO, H9JRM6_BOMMO, H9JTC0_BOMMO, H9JVG8_BOMMO -> Mostly uncharacterized, incl. Internal genitalia morphogenesis, and Regulation of asymmetric cell division
H9ISB2_BOMMO, H9IUR9_BOMMO, H9IX85_BOMMO, H9IXQ0_BOMMO, H9IXQ1_BOMMO, H9IXQ2_BOMMO, H9IXQ3_BOMMO, H9J4V6_BOMMO, H9J4V7_BOMMO, H9J7H1_BOMMO, H9J8Z0_BOMMO, H9J8Z1_BOMMO, H9J8Z2_BOMMO, H9JGN3_BOMMO, H9JGN4_BOMMO, H9JHZ9_BOMMO, H9JN24_BOMMO, H9JQ87_BOMMO, H9JRM6_BOMMO, H9JTC0_BOMMO, H9JVG8_BOMMO -> Mostly uncharacterized, incl. Internal genitalia morphogenesis, and Regulation of asymmetric cell division
H9ISB2_BOMMO, H9IUR9_BOMMO, H9IXQ0_BOMMO, H9IXQ1_BOMMO, H9IXQ2_BOMMO, H9IXQ3_BOMMO, H9J4V6_BOMMO, H9J4V7_BOMMO, H9J7H1_BOMMO, H9JHZ9_BOMMO, H9JVG8_BOMMO -> Mixed, incl. Internal genitalia morphogenesis, and RhoGEF domain
H9ISB2_BOMMO, H9IXQ0_BOMMO, H9IXQ2_BOMMO, H9IXQ3_BOMMO, H9J4V6_BOMMO, H9J4V7_BOMMO -> Mixed, incl. Immunoglobulin I-set domain, and Internal genitalia morphogenesis
H9IX85_BOMMO, H9JGN3_BOMMO, H9JGN4_BOMMO, H9JRM6_BOMMO, H9JTC0_BOMMO -> Regulation of asymmetric cell division, and Dendritic shaft
FRSB, H9J488_BOMMO, H9JU60_BOMMO, FRSA, H9JY25_BOMMO -> phenylalanyl-tRNA aminoacylation
MOF, MSL2, H9IRY1_BOMMO, H9ISH8_BOMMO, H9IVW9_BOMMO, H9J1M4_BOMMO, H9JHX8_BOMMO, H9JHX9_BOMMO, H9JJV8_BOMMO, Msl3, MLE, H9JN74_BOMMO, H9JN82_BOMMO, H9JP47_BOMMO, H9JV82_BOMMO -> Mixed, incl. MSL complex, and Domain of unknown function (DUF4794)
MOF, MSL2, H9IRY1_BOMMO, H9J1M4_BOMMO, H9JJV8_BOMMO, Msl3, MLE, H9JN74_BOMMO, H9JN82_BOMMO, H9JV82_BOMMO -> MSL complex, and Domain of unknown function (DUF4794)
MOF, MSL2, H9IRY1_BOMMO, Msl3, MLE -> MSL complex
Dapk, H9IU60_BOMMO, H9IU61_BOMMO, dsp, H9J2R5_BOMMO, H9J3R9_BOMMO, H9J5C2_BOMMO, H9J5K0_BOMMO, H9JHW1_BOMMO, H9JPB6_BOMMO -> Mixed, incl. Regulation of NADP metabolic process, and Calcium-dependent protein kinase C activity
H9J2R5_BOMMO, H9J3R9_BOMMO, H9J5C2_BOMMO, H9JHW1_BOMMO, H9JPB6_BOMMO -> Regulation of NADP metabolic process, and cGMP biosynthesis
Smurf2, P53, H9ISH6_BOMMO, H9ISY5_BOMMO, H9IT28_BOMMO, H9ITM1_BOMMO, H9IV02_BOMMO, H9IV49_BOMMO, H9IXF4_BOMMO, H9IXG2_BOMMO, H9IYS4_BOMMO, H9IYS5_BOMMO, H9IYS6_BOMMO, H9IZ33_BOMMO, H9IZ34_BOMMO, H9J2E4_BOMMO, YKI1, BmDAW, SAV, H9J6U1_BOMMO, H9J756_BOMMO, H9J882_BOMMO, H9J8U1_BOMMO, H9J8U8_BOMMO, WTS, H9JAU1_BOMMO, H9JAU2_BOMMO, H9JBL8_BOMMO, H9JC71_BOMMO, H9JC72_BOMMO, H9JCV8_BOMMO, H9JE59_BOMMO, H9JFJ5_BOMMO, H9JFY4_BOMMO, H9JHY6_BOMMO, H9JIB9_BOMMO, H9JIV0_BOMMO, H9JJE9_BOMMO, H9JJJ6_BOMMO, H9JJX5_BOMMO, H9JKQ9_BOMMO, Dpp, H9JLQ7_BOMMO, H9JLS9_BOMMO, H9JM06_BOMMO, H9JM24_BOMMO, H9JP79_BOMMO, H9JQK0_BOMMO, H9JSX4_BOMMO, H9JT59_BOMMO, H9JVB2_BOMMO, H9JVB5_BOMMO, H9JVP5_BOMMO, H9JXE6_BOMMO, H9JY82_BOMMO -> Mixed, incl. Transmembrane receptor protein serine/threonine kinase signaling pathway, and Signaling by Hippo
P53, H9ISH6_BOMMO, H9IT28_BOMMO, H9IV02_BOMMO, H9IV49_BOMMO, H9IYS4_BOMMO, H9IYS5_BOMMO, H9IYS6_BOMMO, H9J2E4_BOMMO, YKI1, SAV, H9J8U1_BOMMO, WTS, H9JAU1_BOMMO, H9JAU2_BOMMO, H9JFJ5_BOMMO, H9JIB9_BOMMO, H9JIV0_BOMMO, H9JJX5_BOMMO, H9JLQ7_BOMMO, H9JM06_BOMMO, H9JM24_BOMMO, H9JP79_BOMMO, H9JQK0_BOMMO, H9JSX4_BOMMO, H9JT59_BOMMO, H9JVB5_BOMMO, H9JY82_BOMMO -> Mixed, incl. Signaling by Hippo, and Negative regulation of sodium ion transmembrane transport
P53, H9IV02_BOMMO, H9IYS4_BOMMO, H9IYS5_BOMMO, H9IYS6_BOMMO, H9J2E4_BOMMO, YKI1, SAV, H9J8U1_BOMMO, WTS, H9JAU1_BOMMO, H9JAU2_BOMMO, H9JIB9_BOMMO, H9JIV0_BOMMO, H9JJX5_BOMMO, H9JLQ7_BOMMO, H9JM06_BOMMO, H9JM24_BOMMO, H9JP79_BOMMO, H9JSX4_BOMMO, H9JVB5_BOMMO, H9JY82_BOMMO -> Mixed, incl. Signaling by Hippo, and Negative regulation of sodium ion transmembrane transport
H9IV02_BOMMO, H9IYS4_BOMMO, H9IYS5_BOMMO, H9IYS6_BOMMO, H9J2E4_BOMMO, YKI1, SAV, WTS, H9JIB9_BOMMO, H9JM06_BOMMO, H9JVB5_BOMMO, H9JY82_BOMMO -> Hippo signaling, and Angiomotin C terminal
H9J2E4_BOMMO, YKI1, SAV, WTS, H9JVB5_BOMMO -> Hippo signaling
P53, H9J8U1_BOMMO, H9JJX5_BOMMO, H9JM24_BOMMO, H9JP79_BOMMO, H9JSX4_BOMMO -> Notch binding, and Zinc finger, C3HC4 type (RING finger)
H9IUR1_BOMMO, H9J5T7_BOMMO, H9JK00_BOMMO, H9JMW0_BOMMO, SYAC_BOMMO -> tRNA synthetases class II (A), and Histidyl-tRNA synthetase
Smurf2, H9ISY5_BOMMO, H9ITM1_BOMMO, H9IXF4_BOMMO, H9IXG2_BOMMO, H9IZ33_BOMMO, H9IZ34_BOMMO, BmDAW, H9J756_BOMMO, H9J882_BOMMO, H9J8U8_BOMMO, H9JBL8_BOMMO, H9JCV8_BOMMO, H9JE59_BOMMO, H9JFY4_BOMMO, H9JHY6_BOMMO, H9JJE9_BOMMO, H9JJJ6_BOMMO, H9JKQ9_BOMMO, Dpp, H9JLS9_BOMMO, H9JVP5_BOMMO, H9JXE6_BOMMO -> Transmembrane receptor protein serine/threonine kinase signaling pathway, and Regulation of activin receptor signaling pathway
Smurf2, H9ISY5_BOMMO, H9ITM1_BOMMO, H9JCV8_BOMMO, H9JE59_BOMMO, H9JHY6_BOMMO, H9JJE9_BOMMO, H9JJJ6_BOMMO, H9JKQ9_BOMMO, Dpp, H9JLS9_BOMMO, H9JVP5_BOMMO, H9JXE6_BOMMO -> Signaling by BMP, and Transforming growth factor beta receptor signaling pathway
H9JCV8_BOMMO, H9JHY6_BOMMO, H9JJJ6_BOMMO, Dpp, H9JLS9_BOMMO -> Transforming growth factor beta receptor activity, and TGF-beta propeptide
Smurf2, H9ITM1_BOMMO, H9JE59_BOMMO, H9JJE9_BOMMO, H9JKQ9_BOMMO, H9JXE6_BOMMO -> Mixed, incl. SMAD protein complex, and C2 domain
H9IXG2_BOMMO, H9IZ33_BOMMO, H9IZ34_BOMMO, H9J756_BOMMO, H9J8U8_BOMMO, H9JBL8_BOMMO -> Crosslinking of collagen fibrils, and BMP receptor binding
